Organism: Chenopodium quinoa
Source: MapMan bin assignment (MapMan store resource 546)

Genes assigned to this bin (2):
- aur62024677-ra
- aur62011835-ra

MapMan bin: Protein homeostasis > protein quality control > ER Quality Control (ERQC) machinery > BiP chaperone system > ERdj3B-BiP-SDF2 chaperone complex > co-chaperone component ERdj3b
Identifier: 19.1.1.2.1.2
Parent bin: Protein homeostasis > protein quality control > ER Quality Control (ERQC) machinery > BiP chaperone system > ERdj3B-BiP-SDF2 chaperone complex
